# Cell cycle organisation > DNA replication > preinitiation > origin recognition complex > component ORC5

Organism: Selaginella moellendorffii
Source: MapMan bin assignment (PLAZA 5.0)

Genes assigned to this bin (1):
- SMO147G0283

Identifier: 13.2.1.1.5
Parent bin: Cell cycle organisation > DNA replication > preinitiation > origin recognition complex
